Organism: Pochonia chlamydosporia 170. Proteins placed by automatic annotation (unreviewed entries).

Sub-pathway: CDP-diacylglycerol from sn-glycerol 3-phosphate
Step 3 of 3: phosphatidate cytidylyltransferase (EC 2.7.7.41). Genes: VFPPC_07202 (A0A179F9C5)
  a 1,2-diacyl-sn-glycero-3-phosphate + CTP + H(+) = a CDP-1,2-diacyl-sn-glycerol + diphosphate [RHEA:16229]

Not placed at a step:
Other members. Genes: VFPPC_07524 (A0A179FL02)

Pathway: CDP-diacylglycerol biosynthesis (phospholipid metabolism) in Pochonia chlamydosporia 170.
